Organism: Brachypodium distachyon
Source: MapMan bin assignment (PLAZA 5.0)

NADP-reduction-targeted (7):
LOC100830420 LOC100836511 LOC100838625 LOC100826777 LOC100833568 LOC100822000 LOC100826463

Non-NADP-reduction-targeted (3):
- LOC100842491 (ferredoxin)
- LOC100834625 (uncharacterized LOC100834625)
- Bradi1g12260

MapMan bin: Photosynthesis > photophosphorylation > linear electron flow > ferredoxin electron carrier activities
Identifier: 1.1.5.1
Parent bin: Photosynthesis > photophosphorylation > linear electron flow
Child terms with annotated genes: Photosynthesis > photophosphorylation > linear electron flow > ferredoxin electron carrier activities > NADP-reduction-targeted ferredoxin (Fd) (7); Photosynthesis > photophosphorylation > linear electron flow > ferredoxin electron carrier activities > non-NADP-reduction-targeted ferredoxin (FdC) (3)
